Pathway: Pentose phosphate pathway - Streptomyces nodosus
KEGG pathway snq00030
Organism: Streptomyces nodosus (Prokaryotes > Bacteria > Actinomycetota > Streptomyces)
Derived from the reference map by orthology, which does not show that the pathway is active here.
Class: Metabolism > Carbohydrate metabolism

The pentose phosphate pathway is a process of glucose turnover that produces NADPH as reducing equivalents and pentoses as essential parts of nucleotides. There are two different phases in the pathway. One is irreversible oxidative phase in which glucose-6P is converted to ribulose-5P by oxidative decarboxylation, and NADPH is generated. The other is reversible non-oxidative phase in which phosphorylated sugars are interconverted to generate xylulose-5P, ribulose-5P, and ribose-5P. Phosphoribosyl pyrophosphate (PRPP) formed from ribose-5P is an activated compound used in the biosynthesis of histidine and purine/pyrimidine nucleotides. This pathway map also shows the Entner-Doudoroff pathway where 6-P-gluconate is dehydrated and then cleaved into pyruvate and glyceraldehyde-3P.

[Pentose phosphate pathway (Pentose phosphate cycle) (module M00004, complete in this genome)]
(1) beta-D-Glucose 6-phosphate => D-Glucono-1,5-lactone 6-phosphate. beta-D-Glucose 6-phosphate + NADP+ <=> D-Glucono-1,5-lactone 6-phosphate + NADPH + H+ (R02736, EC 1.1.1.363, 1.1.1.49). Catalysed by glucose-6-phosphate 1-dehydrogenase: zwf (CP978_04075), CP978_09335, CP978_28565. Alternatively: beta-D-Glucose 6-phosphate + NAD+ <=> D-Glucono-1,5-lactone 6-phosphate + NADH + H+ (R10907, EC 1.1.1.363). Catalysed by glucose-6-phosphate 1-dehydrogenase: zwf, CP978_09335, CP978_28565.
(2) D-Glucono-1,5-lactone 6-phosphate => 6-Phospho-D-gluconate. D-Glucono-1,5-lactone 6-phosphate + H2O <=> 6-Phospho-D-gluconate (R02035, EC 3.1.1.31). Catalysed by 6-phosphogluconolactonase: pgl (CP978_09345); 6-phosphogluconolactonase: CP978_01340, CP978_04410.
(3) 6-Phospho-D-gluconate => D-Ribulose 5-phosphate. 6-Phospho-D-gluconate + NADP+ <=> D-Ribulose 5-phosphate + CO2 + NADPH + H+ (R01528, EC 1.1.1.44). Catalysed by 6-phosphogluconate dehydrogenase: gndA (CP978_05470), gnd (CP978_17440), gnd (CP978_28555), gndA (CP978_30160). Alternatively: 6-Phospho-D-gluconate + NAD+ <=> D-Ribulose 5-phosphate + CO2 + NADH + H+ (R10221, EC 1.1.1.343). Catalysed by 6-phosphogluconate dehydrogenase: gndA, gnd.
(4) D-Ribulose 5-phosphate <=> D-Xylulose 5-phosphate (R01529, EC 5.1.3.1). Catalysed by ribulose-phosphate 3-epimerase: rpe (CP978_06880).
(5) From the product of step 3: D-Ribulose 5-phosphate <=> D-Ribose 5-phosphate. D-Ribose 5-phosphate <=> D-Ribulose 5-phosphate (R01056, EC 5.3.1.6). Catalysed by ribose 5-phosphate isomerase B: CP978_12315, CP978_28445.
(6) D-Ribose 5-phosphate + D-Xylulose 5-phosphate <=> Sedoheptulose 7-phosphate + D-Glyceraldehyde 3-phosphate. Sedoheptulose 7-phosphate + D-Glyceraldehyde 3-phosphate <=> D-Ribose 5-phosphate + D-Xylulose 5-phosphate (R01641, EC 2.2.1.1). Catalysed by transketolase: CP978_09325, CP978_27250.
(7) Sedoheptulose 7-phosphate + D-Glyceraldehyde 3-phosphate <=> D-Erythrose 4-phosphate + D-Fructose 6-phosphate (R08575, EC 2.2.1.2). Catalysed by transaldolase: tal (CP978_09330).
(8) D-Erythrose 4-phosphate + D-Xylulose 5-phosphate <=> D-Fructose 6-phosphate + D-Glyceraldehyde 3-phosphate. D-Fructose 6-phosphate + D-Glyceraldehyde 3-phosphate <=> D-Erythrose 4-phosphate + D-Xylulose 5-phosphate (R01067, EC 2.2.1.1). Catalysed by transketolase: CP978_09325, CP978_27250.
(9) D-Fructose 6-phosphate <=> alpha-D-Glucose 6-phosphate. alpha-D-Glucose 6-phosphate <=> D-Fructose 6-phosphate (R13199, EC 5.3.1.9). Catalysed by glucose-6-phosphate isomerase: CP978_09400.
(10) alpha-D-Glucose 6-phosphate <=> beta-D-Glucose 6-phosphate (R02739, EC 5.3.1.9). Catalysed by glucose-6-phosphate isomerase: CP978_09400.

[Formaldehyde assimilation, ribulose monophosphate pathway (module M00345, partly present)]
(1) D-Ribulose 5-phosphate + Formaldehyde <=> D-arabino-Hex-3-ulose 6-phosphate. Reaction R05338. No gene is listed for this step.
(2) D-arabino-Hex-3-ulose 6-phosphate <=> D-Fructose 6-phosphate. Reaction R05339. No gene is listed for this step.
(3) D-Fructose 6-phosphate => D-Fructose 1,6-bisphosphate. ATP + D-Fructose 6-phosphate <=> ADP + D-Fructose 1,6-bisphosphate (R00756, EC 2.7.1.11). Catalysed by ATP-dependent phosphofructokinase / diphosphate-dependent phosphofructokinase: CP978_05755, CP978_10235, CP978_23305.
(4) D-Fructose 1,6-bisphosphate <=> D-Glyceraldehyde 3-phosphate. D-Fructose 1,6-bisphosphate <=> Glycerone phosphate + D-Glyceraldehyde 3-phosphate (R01068, EC 4.1.2.13). Catalysed by fructose-bisphosphate aldolase, class II: CP978_18300, CP978_31510.

[Further reactions]
- 2-Dehydro-3-deoxy-6-phospho-D-gluconate <=> D-Glyceraldehyde 3-phosphate + Pyruvate (R05605, EC 4.1.2.14). Catalysed by 2-dehydro-3-deoxyphosphogluconate aldolase / (4S)-4-hydroxy-2-oxoglutarate aldolase: eda (CP978_02165), eda (CP978_11030).
- D-Ribose 5-phosphate <=> 5-Phospho-alpha-D-ribose 1-diphosphate. ATP + D-Ribose 5-phosphate <=> AMP + 5-Phospho-alpha-D-ribose 1-diphosphate (R01049, EC 2.7.6.1). Catalysed by ribose-phosphate pyrophosphokinase: CP978_14585.
- 2-Dehydro-3-deoxy-D-gluconate => 2-Dehydro-3-deoxy-6-phospho-D-gluconate. ATP + 2-Dehydro-3-deoxy-D-gluconate <=> ADP + 2-Dehydro-3-deoxy-6-phospho-D-gluconate (R01541, EC 2.7.1.45). Catalysed by 2-dehydro-3-deoxygluconokinase: CP978_02155, CP978_21465.
- D-Xylulose 5-phosphate => D-Glyceraldehyde 3-phosphate. D-Xylulose 5-phosphate + Orthophosphate <=> Acetyl phosphate + D-Glyceraldehyde 3-phosphate + H2O (R01621, EC 4.1.2.9). Catalysed by xylulose-5-phosphate/fructose-6-phosphate phosphoketolase: CP978_04625.
- D-Fructose 6-phosphate <=> D-Fructose 1,6-bisphosphate. Diphosphate + D-Fructose 6-phosphate <=> Orthophosphate + D-Fructose 1,6-bisphosphate (R00764, EC 2.7.1.90). Catalysed by ATP-dependent phosphofructokinase / diphosphate-dependent phosphofructokinase: CP978_05755, CP978_10235, CP978_23305.
- D-Fructose 1,6-bisphosphate => D-Fructose 6-phosphate. D-Fructose 1,6-bisphosphate + H2O <=> D-Fructose 6-phosphate + Orthophosphate (R00762, EC 3.1.3.11). Catalysed by fructose-1,6-bisphosphatase II: glpX (CP978_21685).
- alpha-D-Glucose 6-phosphate <=> beta-D-Fructose 6-phosphate (R02740, EC 5.3.1.9). Catalysed by glucose-6-phosphate isomerase: CP978_09400.
- D-Gluconic acid => 6-Phospho-D-gluconate. ATP + D-Gluconic acid <=> ADP + 6-Phospho-D-gluconate (R01737, EC 2.7.1.12). Catalysed by gluconokinase: CP978_08020.
- D-Ribose <=> D-Ribose 5-phosphate. ATP + D-Ribose <=> ADP + D-Ribose 5-phosphate (R01051, EC 2.7.1.15). Catalysed by ribokinase: CP978_12745.
- alpha-D-Ribose 1-phosphate <=> D-Ribose 5-phosphate (R01057, EC 5.4.2.2). Catalysed by phosphoglucomutase: CP978_00185.
- 2-Deoxy-D-ribose 5-phosphate <=> D-Glyceraldehyde 3-phosphate. 2-Deoxy-D-ribose 5-phosphate <=> D-Glyceraldehyde 3-phosphate + Acetaldehyde (R01066, EC 4.1.2.4). Catalysed by deoxyribose-phosphate aldolase: deoC (CP978_21095).
- Deoxyribose <=> 2-Deoxy-D-ribose 5-phosphate. 2-Deoxy-D-ribose 5-phosphate + ADP <=> Deoxyribose + ATP (R02750, EC 2.7.1.15). Catalysed by ribokinase: CP978_12745.

[Compounds on the reference map, across all species]
Pyruvate; D-Glucose; D-Fructose 6-phosphate; D-Ribose 5-phosphate; D-Glyceraldehyde 3-phosphate; 5-Phospho-alpha-D-ribose 1-diphosphate; D-Ribose; 3-Phospho-D-glycerate; D-Glucono-1,5-lactone; D-Ribulose 5-phosphate; 2-Dehydro-3-deoxy-D-gluconate; beta-D-Glucose; D-Xylulose 5-phosphate; D-Gluconic acid; D-Glycerate; D-Erythrose 4-phosphate; 6-Phospho-D-gluconate; D-Fructose 1,6-bisphosphate; D-Glyceraldehyde; alpha-D-Ribose 1-phosphate; 2-Phospho-D-glycerate; alpha-D-Glucose 6-phosphate; 2-Deoxy-D-ribose 1-phosphate; 2-Deoxy-D-ribose 5-phosphate; D-Ribose 1,5-bisphosphate; beta-D-Glucose 6-phosphate; D-Ribulose 1,5-bisphosphate; 6-Phospho-2-dehydro-D-gluconate; D-Glucono-1,5-lactone 6-phosphate; Deoxyribose; Sedoheptulose; 2-Amino-2-deoxy-D-gluconate; 2-Dehydro-3-deoxy-6-phospho-D-gluconate; Sedoheptulose 7-phosphate; D-arabino-Hex-3-ulose 6-phosphate; 2-Keto-D-gluconic acid; D-Glucosaminate-6-phosphate

[Modules complete in this genome]
- Pentose phosphate pathway (Pentose phosphate cycle) (M00004)
- PRPP biosynthesis, ribose-5P => PRPP (M00005)
- Pentose phosphate pathway, oxidative phase, glucose-6P => ribulose-5P (M00006)
- Pentose phosphate pathway, non-oxidative phase, fructose-6P => ribose-5P (M00007)

[Related pathways]
- Glycolysis / Gluconeogenesis; Pentose and glucuronate interconversions; Galactose metabolism; Purine metabolism; Pyrimidine metabolism; Histidine metabolism; Glyoxylate and dicarboxylate metabolism; Vitamin B6 metabolism
